CMP-3-deoxy-D-manno-octulosonate biosynthesis in Pseudomonas corrugata

Class: Nucleotide-sugar biosynthesis. Proteins placed by automatic annotation (unreviewed entries).

Sub-pathway: CMP-3-deoxy-D-manno-octulosonate from 3-deoxy-D-manno-octulosonate and CTP
Step 1 of 1: 3-deoxy-manno-octulosonate cytidylyltransferase (EC 2.7.7.38). Genes: kdsB (ALQ77_03131, A0A3M3DXW9)
  3-deoxy-alpha-D-manno-oct-2-ulosonate + CTP = CMP-3-deoxy-beta-D-manno-octulosonate + diphosphate [RHEA:23448]
